Organism: Rhodotorula diobovata. Proteins placed by automatic annotation (unreviewed entries).

Sub-pathway: protein N(6)-(lipoyl)lysine from octanoyl-[acyl-carrier-protein]
Step 2 of 2: lipoyl synthase (EC 2.8.1.8). Genes: DMC30DRAFT_367885 (A0A5C5FP35)
  [[Fe-S] cluster scaffold protein carrying a second [4Fe-4S](2+) cluster] + N(6)-octanoyl-L-lysyl-[protein] + 2 oxidized [2Fe-2S]-[ferredoxin] + 2 S-adenosyl-L-methionine + 4 H(+) = [[Fe-S] cluster scaffold protein] + N(6)-[(R)-dihydrolipoyl]-L-lysyl-[protein] + 4 Fe(3+) + 2 hydrogen sulfide + 2 5'-deoxyadenosine + 2 L-methionine + 2 reduced [2Fe-2S]-[ferredoxin] [RHEA:16585]

Not placed at a step:
Other members. Genes: DMC30DRAFT_419260 (A0A5C5FM96)

Pathway: protein lipoylation via endogenous pathway (protein modification) in Rhodotorula diobovata.
